Cell division > meiotic recombination > DNA strand exchange > HOP2-MND1 presynaptic filament stabilization complex
Arabidopsis thaliana, MapMan bin assignment (MapMan store resource 532)

Identifier: 13.3.4.5
Parent bin: Cell division > meiotic recombination > DNA strand exchange
Child terms with annotated genes: Cell division > meiotic recombination > DNA strand exchange > HOP2-MND1 presynaptic filament stabilization complex > component MND1 (1); Cell division > meiotic recombination > DNA strand exchange > HOP2-MND1 presynaptic filament stabilization complex > component HOP2 (1)

Cell division > meiotic recombination > DNA strand exchange > HOP2-MND1 presynaptic filament stabilization complex > component MND1 (1):
- ATMND1 (Mnd1 family protein)

Cell division > meiotic recombination > DNA strand exchange > HOP2-MND1 presynaptic filament stabilization complex > component HOP2 (1):
- AHP2
